One subsystem of AGORA2 Kosakonia sacchari SP1, a genome-scale metabolic model of Kosakonia sacchari SP1, version 2.01: 191 reactions and 34 genes (part 2 of 2).
Reactions are grouped by the subsystem they have in other AGORA2 strains.

101. anteisoheptadecanoyl-CDPdiacylglycerolsn-glycerol-3-phosphate 3-phosphatidyltransferase, EC 2.7.8.5
   CDP-1,2-dianteisoheptadecanoylglycerol (14-methyl-hexadecanoyl, anteiso-C17) + Glycerol 3-phosphate => CMP + proton + Phosphatidylglycerophosphate (14-methyl-hexadecanoyl, anteiso-C17)  (cytoplasm)
   Genes: pgsA [C813_RS32020]

102. anteisoheptadecanoyl-Phosphatidylglycerophosphate phosphohydrolase, EC 3.1.3.27
   Water + Phosphatidylglycerophosphate (14-methyl-hexadecanoyl, anteiso-C17) => Phosphatidylglycerol (14-methyl-hexadecanoyl, anteiso-C17) + hydrogenphosphate  (cytoplasm)
   Genes: pgpA [C813_RS40790] or pgpB [C813_RS33720]

103. anteisoheptadecanoyl-CDPdiacylglycerol-serine O-phosphatidyltransferase, EC 2.7.8.8
   CDP-1,2-dianteisoheptadecanoylglycerol (14-methyl-hexadecanoyl, anteiso-C17) + L-serine => CMP + proton + Phosphatidylserine (14-methyl-hexadecanoyl, anteiso-C17)  (cytoplasm)
   Genes: pssA [C813_RS28955]

104. anteisoheptadecanoyl-phosphatidylserine decarboxylase, EC 4.1.1.65
   proton + Phosphatidylserine (14-methyl-hexadecanoyl, anteiso-C17) => Carbon dioxide + Phosphatidylethanolamine (14-methyl-hexadecanoyl, anteiso-C17)  (cytoplasm)
   Genes: asd [C813_RS43740]

105. isotetradecanoyl-glycerol-3-phosphate O-acyltransferase, EC 2.3.1.15
   Glycerol 3-phosphate + proton + fa1coa,Iso-C14:0 CoA Isotetradecanoyl-CoA => 1-isotetradecanoyl-sn-glycerol 3-phosphate (12-methyl-tridecanoyl, iso-C14) + Coenzyme A  (cytoplasm)
   Genes: plsB [C813_RS44505] or (plsY [C813_RS26055] and plsX [C813_RS36660])

106. isotetradecanoyl-1-acylglycerol-3-phosphate O-acyltransferase, EC 2.3.1.51
   1-isotetradecanoyl-sn-glycerol 3-phosphate (12-methyl-tridecanoyl, iso-C14) + fa1coa,Iso-C14:0 CoA Isotetradecanoyl-CoA => Coenzyme A + proton + 1,2-diisotetradecanoyl-sn-glycerol 3-phosphate (12-methyl-tridecanoyl, iso-C14)  (cytoplasm)
   Genes: plsC [C813_RS26230]

107. isotetradecanoyl-phosphatidate cytidylyltransferase, EC 2.7.7.41
   CTP + proton + 1,2-diisotetradecanoyl-sn-glycerol 3-phosphate (12-methyl-tridecanoyl, iso-C14) => CDP-1,2-diisotetradecanoylglycerol (12-methyl-tridecanoyl, iso-C14) + Diphosphate  (cytoplasm)
   Genes: cdsA [C813_RS41715] or C813_RS46660

108. isotetradecanoyl-CDPdiacylglycerolsn-glycerol-3-phosphate 3-phosphatidyltransferase, EC 2.7.8.5
   CDP-1,2-diisotetradecanoylglycerol (12-methyl-tridecanoyl, iso-C14) + Glycerol 3-phosphate => CMP + proton + Phosphatidylglycerophosphate (12-methyltridecanoyl, iso-C14)  (cytoplasm)
   Genes: pgsA [C813_RS32020]

109. isotetradecanoyl-Phosphatidylglycerophosphate phosphohydrolase, EC 3.1.3.27
   Water + Phosphatidylglycerophosphate (12-methyltridecanoyl, iso-C14) => Phosphatidylglycerol (12-methyltridecanoyl, iso-C14) + hydrogenphosphate  (cytoplasm)
   Genes: pgpA [C813_RS40790] or pgpB [C813_RS33720]

110. isotetradecanoyl-CDPdiacylglycerol-serine O-phosphatidyltransferase, EC 2.7.8.8
   CDP-1,2-diisotetradecanoylglycerol (12-methyl-tridecanoyl, iso-C14) + L-serine => CMP + proton + Phosphatidylserine (12-methyl-tridecanoyl, iso-C14)  (cytoplasm)
   Genes: pssA [C813_RS28955]

111. isotetradecanoyl-phosphatidylserine decarboxylase, EC 4.1.1.65
   proton + Phosphatidylserine (12-methyl-tridecanoyl, iso-C14) => Carbon dioxide + Phosphatidylethanolamine (12-methyl-tridecanoyl, iso-C14)  (cytoplasm)
   Genes: asd [C813_RS43740]

112. isopentadecanoyl-glycerol-3-phosphate O-acyltransferase, EC 2.3.1.15
   Glycerol 3-phosphate + proton + fa3coa,Iso-C15:0 CoA Isopentadecanoyl-CoA => 1-isopentadecanoyl-sn-glycerol 3-phosphate (13-methyl-tetradecanoyl, iso-C15) + Coenzyme A  (cytoplasm)
   Genes: plsB [C813_RS44505] or (plsY [C813_RS26055] and plsX [C813_RS36660])

113. isopentadecanoyl-1-acylglycerol-3-phosphate O-acyltransferase, EC 2.3.1.51
   1-isopentadecanoyl-sn-glycerol 3-phosphate (13-methyl-tetradecanoyl, iso-C15) + fa3coa,Iso-C15:0 CoA Isopentadecanoyl-CoA => Coenzyme A + proton + 1,2-diisopentadecanoyl-sn-glycerol 3-phosphate (13-methyl-tetradecanoyl, iso-C15)  (cytoplasm)
   Genes: plsC [C813_RS26230]

114. isopentadecanoyl-phosphatidate cytidylyltransferase, EC 2.7.7.41
   CTP + proton + 1,2-diisopentadecanoyl-sn-glycerol 3-phosphate (13-methyl-tetradecanoyl, iso-C15) => CDP-1,2-diisopentadecanoylglycerol (13-methyl-tetradecanoyl, iso-C15) + Diphosphate  (cytoplasm)
   Genes: C813_RS46660 or cdsA [C813_RS41715]

115. isopentadecanoyl-CDPdiacylglycerolsn-glycerol-3-phosphate 3-phosphatidyltransferase, EC 2.7.8.5
   CDP-1,2-diisopentadecanoylglycerol (13-methyl-tetradecanoyl, iso-C15) + Glycerol 3-phosphate => CMP + proton + Phosphatidylglycerophosphate (13-methyltetradecanoyl, iso-C15)  (cytoplasm)
   Genes: pgsA [C813_RS32020]

116. isopentadecanoyl-Phosphatidylglycerophosphate phosphohydrolase, EC 3.1.3.27
   Water + Phosphatidylglycerophosphate (13-methyltetradecanoyl, iso-C15) => Phosphatidylglycerol (13-methyltetradecanoyl, iso-C15) + hydrogenphosphate  (cytoplasm)
   Genes: pgpA [C813_RS40790] or pgpB [C813_RS33720]

117. isopentadecanoyl-CDPdiacylglycerol-serine O-phosphatidyltransferase, EC 2.7.8.8
   CDP-1,2-diisopentadecanoylglycerol (13-methyl-tetradecanoyl, iso-C15) + L-serine => CMP + proton + Phosphatidylserine (13-methyl-tetradecanoyl, iso-C15)  (cytoplasm)
   Genes: pssA [C813_RS28955]

118. isopentadecanoyl-phosphatidylserine decarboxylase, EC 4.1.1.65
   proton + Phosphatidylserine (13-methyl-tetradecanoyl, iso-C15) => Carbon dioxide + Phosphatidylethanolamine (13-methyl-tetradecanoyl, iso-C15)  (cytoplasm)
   Genes: asd [C813_RS43740]

119. isohexadecanoyl-glycerol-3-phosphate O-acyltransferase, EC 2.3.1.15
   Glycerol 3-phosphate + proton + fa6coa,Iso-C16:0 CoA Isohexadecanoyl-CoA => 1-isohexadecanoyl-sn-glycerol 3-phosphate (14-methyl-pentadecanoyl, iso-C16) + Coenzyme A  (cytoplasm)
   Genes: plsB [C813_RS44505] or (plsY [C813_RS26055] and plsX [C813_RS36660])

120. isohexadecanoyl-1-acylglycerol-3-phosphate O-acyltransferase, EC 2.3.1.51
   1-isohexadecanoyl-sn-glycerol 3-phosphate (14-methyl-pentadecanoyl, iso-C16) + fa6coa,Iso-C16:0 CoA Isohexadecanoyl-CoA => Coenzyme A + proton + 1,2-diisohexadecanoyl-sn-glycerol 3-phosphate (14-methyl-pentadecanoyl, iso-C16)  (cytoplasm)
   Genes: plsC [C813_RS26230]

121. isohexadecanoyl-phosphatidate cytidylyltransferase, EC 2.7.7.41
   CTP + proton + 1,2-diisohexadecanoyl-sn-glycerol 3-phosphate (14-methyl-pentadecanoyl, iso-C16) => CDP-1,2-diisohexadecanoylglycerol (14-methyl-pentadecanoyl, iso-C16) + Diphosphate  (cytoplasm)
   Genes: C813_RS46660 or cdsA [C813_RS41715]

122. isohexadecanoyl-CDPdiacylglycerolsn-glycerol-3-phosphate 3-phosphatidyltransferase, EC 2.7.8.5
   CDP-1,2-diisohexadecanoylglycerol (14-methyl-pentadecanoyl, iso-C16) + Glycerol 3-phosphate => CMP + proton + Phosphatidylglycerophosphate (14-methylpentadecanoyl, iso-C16)  (cytoplasm)
   Genes: pgsA [C813_RS32020]

123. isohexadecanoyl-Phosphatidylglycerophosphate phosphohydrolase, EC 3.1.3.27
   Water + Phosphatidylglycerophosphate (14-methylpentadecanoyl, iso-C16) => Phosphatidylglycerol (14-methylpentadecanoyl, iso-C16) + hydrogenphosphate  (cytoplasm)
   Genes: pgpA [C813_RS40790] or pgpB [C813_RS33720]

124. isohexadecanoyl-CDPdiacylglycerol-serine O-phosphatidyltransferase, EC 2.7.8.8
   CDP-1,2-diisohexadecanoylglycerol (14-methyl-pentadecanoyl, iso-C16) + L-serine => CMP + proton + Phosphatidylserine (14-methyl-pentadecanoyl, iso-C16)  (cytoplasm)
   Genes: pssA [C813_RS28955]

125. isohexadecanoyl-phosphatidylserine decarboxylase, EC 4.1.1.65
   proton + Phosphatidylserine (14-methyl-pentadecanoyl, iso-C16) => Carbon dioxide + Phosphatidylethanolamine (14-methyl-pentadecanoyl, iso-C16)  (cytoplasm)
   Genes: asd [C813_RS43740]

126. isoheptadecanoyl-glycerol-3-phosphate O-acyltransferase, EC 2.3.1.15
   Glycerol 3-phosphate + fa11coa, Iso-C17:0 CoA Isoheptadecanoyl-CoA => 1-isoheptadecanoyl-sn-glycerol 3-phosphate (15-methyl-hexadecanoyl, iso-C17) + Coenzyme A  (cytoplasm)
   Genes: plsB [C813_RS44505] or (plsX [C813_RS36660] and plsY [C813_RS26055])

127. isoheptadecanoyl-1-acylglycerol-3-phosphate O-acyltransferase, EC 2.3.1.51
   1-isoheptadecanoyl-sn-glycerol 3-phosphate (15-methyl-hexadecanoyl, iso-C17) + fa11coa, Iso-C17:0 CoA Isoheptadecanoyl-CoA => Coenzyme A + 1,2-diisoheptadecanoyl-sn-glycerol 3-phosphate (15-methyl-hexadecanoyl, iso-C17)  (cytoplasm)
   Genes: plsC [C813_RS26230]

128. isoheptadecanoyl-phosphatidate cytidylyltransferase, EC 2.7.7.41
   CTP + proton + 1,2-diisoheptadecanoyl-sn-glycerol 3-phosphate (15-methyl-hexadecanoyl, iso-C17) => CDP-1,2-diisoheptadecanoylglycerol (15-methyl-hexadecanoyl, iso-C17) + Diphosphate  (cytoplasm)
   Genes: C813_RS46660 or cdsA [C813_RS41715]

129. isoheptadecanoyl-CDPdiacylglycerolsn-glycerol-3-phosphate 3-phosphatidyltransferase, EC 2.7.8.5
   CDP-1,2-diisoheptadecanoylglycerol (15-methyl-hexadecanoyl, iso-C17) + Glycerol 3-phosphate => CMP + proton + Phosphatidylglycerophosphate (15-methyl-hexadecanoyl, iso-C17)  (cytoplasm)
   Genes: pgsA [C813_RS32020]

130. isoheptadecanoyl-Phosphatidylglycerophosphate phosphohydrolase, EC 3.1.3.27
   Water + Phosphatidylglycerophosphate (15-methyl-hexadecanoyl, iso-C17) => Phosphatidylglycerol (15-methyl-hexadecanoyl, iso-C17) + hydrogenphosphate  (cytoplasm)
   Genes: pgpA [C813_RS40790] or pgpB [C813_RS33720]

131. isoheptadecanoyl-CDPdiacylglycerol-serine O-phosphatidyltransferase, EC 2.7.8.8
   CDP-1,2-diisoheptadecanoylglycerol (15-methyl-hexadecanoyl, iso-C17) + L-serine => CMP + proton + Phosphatidylserine (15-methyl-hexadecanoyl, iso-C17)  (cytoplasm)
   Genes: pssA [C813_RS28955]

132. isoheptadecanoyl-phosphatidylserine decarboxylase, EC 4.1.1.65
   proton + Phosphatidylserine (15-methyl-hexadecanoyl, iso-C17) => Carbon dioxide + Phosphatidylethanolamine (15-methyl-hexadecanoyl, iso-C17)  (cytoplasm)
   Genes: asd [C813_RS43740]

133. glycerol-3-phosphate dehydrogenase (NADP), EC 1.1.1.94
   Glycerol 3-phosphate + Nicotinamide adenine dinucleotide phosphate => Dihydroxyacetone phosphate + proton + Nicotinamide adenine dinucleotide phosphate - reduced  (cytoplasm)
   Genes: gpsA [C813_RS23625]

134. glycerol-3-phosphate dehydrogenase (ubiquinone-8), EC 1.1.99.5
   Glycerol 3-phosphate + Ubiquinone-8 => Dihydroxyacetone phosphate + Ubiquinol-8  (cytoplasm)
   Genes: glpD [C813_RS24505] or (glpA [C813_RS30475] and glpB [C813_RS30470])

135. glycerol-3-phosphate dehydrogenase (menaquinone-8), EC 1.1.99.5
   Glycerol 3-phosphate + Menaquinone 8 => Dihydroxyacetone phosphate + Menaquinol 8  (cytoplasm)
   Genes: glpD [C813_RS24505] or (glpB [C813_RS30470] and glpA [C813_RS30475])

136. glycerol-3-phosphate dehydrogenase (demethylmenaquinone-8), EC 1.1.99.5
   2-Demethylmenaquinone 8 + Glycerol 3-phosphate => 2-Demethylmenaquinol 8 + Dihydroxyacetone phosphate  (cytoplasm)
   Genes: glpD [C813_RS24505] or (glpA [C813_RS30475] and glpB [C813_RS30470])

137. glycerol 3 phosphate dehydrogenase FAD irreversible
   Flavin adenine dinucleotide oxidized + Glycerol 3-phosphate => Dihydroxyacetone phosphate + Flavin adenine dinucleotide reduced  (cytoplasm)
   Genes: glpB [C813_RS30470] or glpD [C813_RS24505] or glpA [C813_RS30475]

138. Phosphatidylserine syntase (n-C14:0), EC 2.7.8.8
   CDP-1,2-ditetradecanoylglycerol + L-serine => CMP + proton + phosphatidylserine (ditetradecanoyl, n-C14:0)  (cytoplasm)
   Genes: pssA [C813_RS28955]

139. Phosphatidylserine decarboxylase (n-C14:0), EC 4.1.1.65
   proton + phosphatidylserine (ditetradecanoyl, n-C14:0) => Carbon dioxide + phosphatidylethanolamine (ditetradecanoyl, n-C14:0)  (cytoplasm)
   Genes: asd [C813_RS43740]

140. 6-carboxyhexanoate-CoA ligase, EC 6.2.1.14
   ATP + Coenzyme A + Pimelate => AMP + Pimeloyl-CoA + Diphosphate  (cytoplasm)

141. diacylglycerol kinase (n-C12:0), EC 2.7.1.107
   1,2-Diacyl-sn-glycerol (didodecanoyl, n-C12:0) + ATP => ADP + proton + 1,2-didodecanoyl-sn-glycerol 3-phosphate  (cytoplasm)
   Genes: C813_RS44500 or C813_RS33190

142. diacylglycerol kinase (n-C14:0), EC 2.7.1.107
   1,2-Diacyl-sn-glycerol (ditetradecanoyl, n-C14:0) + ATP => ADP + proton + 1,2-ditetradecanoyl-sn-glycerol 3-phosphate  (cytoplasm)
   Genes: C813_RS33190 or C813_RS44500

143. diacylglycerol kinase (n-C14:1), EC 2.7.1.107
   1,2-Diacyl-sn-glycerol (ditetradec-7-enoyl, n-C14:1) + ATP => ADP + proton + 1,2-ditetradec-7-enoyl-sn-glycerol 3-phosphate  (cytoplasm)
   Genes: C813_RS33190 or C813_RS44500

144. diacylglycerol kinase (n-C16:0), EC 2.7.1.107
   1,2-Diacyl-sn-glycerol (dihexadecanoyl, n-C16:0) + ATP => ADP + proton + 1,2-dihexadecanoyl-sn-glycerol 3-phosphate  (cytoplasm)
   Genes: C813_RS33190 or C813_RS44500

145. diacylglycerol kinase (n-C16:1), EC 2.7.1.107
   1,2-Diacyl-sn-glycerol (dihexadec-9-enoyl, n-C16:1) + ATP => ADP + proton + 1,2-dihexadec-9-enoyl-sn-glycerol 3-phosphate  (cytoplasm)
   Genes: C813_RS33190 or C813_RS44500

146. diacylglycerol kinase (n-C18:0), EC 2.7.1.107
   1,2-Diacyl-sn-glycerol (dioctadecanoyl, n-C18:0) + ATP => ADP + proton + 1,2-dioctadecanoyl-sn-glycerol 3-phosphate  (cytoplasm)
   Genes: C813_RS44500 or C813_RS33190

147. diacylglycerol kinase (n-C18:1), EC 2.7.1.107
   1,2-Diacyl-sn-glycerol (dioctadec-11-enoyl, n-C18:1) + ATP => ADP + proton + 1,2-dioctadec-11-enoyl-sn-glycerol 3-phosphate  (cytoplasm)
   Genes: C813_RS33190 or C813_RS44500

148. Glycerophosphodiester Phosphodiesterase (Glycerophosphocholine), EC 3.1.4.2, 3.1.4.46
   sn-Glycero-3-phosphocholine + Water => Choline + Glycerol 3-phosphate + proton  (cytoplasm)
   Genes: ugpQ [C813_RS24425] or glpQ [C813_RS30485]

149. anteisoheptadecanoyl-Diacylglycerol kinase, EC 2.7.1.107
   1,2-Dianteisoheptadecanoyl-sn-glycerol + ATP => ADP + proton + 1,2-dianteisoheptadecanoyl-sn-glycerol 3-phosphate (14-methyl-hexadecanoyl, anteiso-C17)  (cytoplasm)
   Genes: C813_RS44500 or C813_RS33190

150. anteisopentadecanoyl-Diacylglycerol kinase, EC 2.7.1.107
   1,2-Dianteisopentadecanoyl-sn-glycerol + ATP => ADP + proton + 1,2-dianteisopentadecanoyl-sn-glycerol 3-phosphate (12-methyl-tetradecanoyl, anteiso-C15)  (cytoplasm)
   Genes: C813_RS44500 or C813_RS33190

151. isoheptadecanoyl-Diacylglycerol kinase, EC 2.7.1.107
   1,2-Diisoheptadecanoyl-sn-glycerol + ATP => ADP + proton + 1,2-diisoheptadecanoyl-sn-glycerol 3-phosphate (15-methyl-hexadecanoyl, iso-C17)  (cytoplasm)
   Genes: C813_RS44500 or C813_RS33190

152. isohexadecanoyl-Diacylglycerol kinase, EC 2.7.1.107
   1,2-Diisohexadecanoyl-sn-glycerol + ATP => ADP + proton + 1,2-diisohexadecanoyl-sn-glycerol 3-phosphate (14-methyl-pentadecanoyl, iso-C16)  (cytoplasm)
   Genes: C813_RS44500 or C813_RS33190

153. isopentadecanoyl-Diacylglycerol kinase, EC 2.7.1.107
   1,2-Diisopentadecanoyl-sn-glycerol + ATP => ADP + proton + 1,2-diisopentadecanoyl-sn-glycerol 3-phosphate (13-methyl-tetradecanoyl, iso-C15)  (cytoplasm)
   Genes: C813_RS33190 or C813_RS44500

154. isotetradecanoyl-Diacylglycerol kinase, EC 2.7.1.107
   1,2-Diisotetradecanoyl-sn-glycerol + ATP => ADP + proton + 1,2-diisotetradecanoyl-sn-glycerol 3-phosphate (12-methyl-tridecanoyl, iso-C14)  (cytoplasm)
   Genes: C813_RS33190 or C813_RS44500

155. Lysophospholipase L1 (2-acylglycerophosphoethanolamine, n-C12:0), EC 3.1.1.5
   1-Acyl-sn-glycero-3-phosphoethanolamine (n-C12:0) + Water => laurate + sn-Glycero-3-phosphoethanolamine + proton  (cytoplasm)
   Genes: C813_RS28360 or C813_RS35205 or pldB [C813_RS45055]

156. Glycerophosphodiester phosphodiesterase (Glycerophosphoethanolamine), EC 3.1.4.46
   sn-Glycero-3-phosphoethanolamine + Water => Ethanolamine + Glycerol 3-phosphate + proton  (cytoplasm)
   Genes: ugpQ [C813_RS24425] or glpQ [C813_RS30485]

157. Lysophospholipase L1 (2-acylglycerophosphoethanolamine, n-C14:0), EC 3.1.1.5
   1-Acyl-sn-glycero-3-phosphoethanolamine (n-C14:0) + Water => sn-Glycero-3-phosphoethanolamine + proton + tetradecanoate (n-C14:0)  (cytoplasm)
   Genes: C813_RS28360 or C813_RS35205 or pldB [C813_RS45055]

158. Lysophospholipase L1 (2-acylglycerophosphoethanolamine, n-C14:1), EC 3.1.1.5
   1-Acyl-sn-glycero-3-phosphoethanolamine (n-C14:1) + Water => sn-Glycero-3-phosphoethanolamine + proton + tetradecenoate (n-C14:1)  (cytoplasm)
   Genes: C813_RS35205 or C813_RS28360 or pldB [C813_RS45055]

159. Lysophospholipase L1 (2-acylglycerophosphoethanolamine, n-C16:0), EC 3.1.1.5
   1-Acyl-sn-glycero-3-phosphoethanolamine (n-C16:0) + Water => sn-Glycero-3-phosphoethanolamine + proton + Hexadecanoate (n-C16:0)  (cytoplasm)
   Genes: C813_RS35205 or C813_RS28360 or pldB [C813_RS45055]

160. Lysophospholipase L1 (2-acylglycerophosphoethanolamine, n-C16:1), EC 3.1.1.5
   1-Acyl-sn-glycero-3-phosphoethanolamine (n-C16:1) + Water => sn-Glycero-3-phosphoethanolamine + proton + Hexadecenoate (n-C16:1)  (cytoplasm)
   Genes: C813_RS28360 or C813_RS35205 or pldB [C813_RS45055]

161. Lysophospholipase L1 (2-acylglycerophosphoethanolamine, n-C18:0), EC 3.1.1.5
   1-Acyl-sn-glycero-3-phosphoethanolamine (n-C18:0) + Water => sn-Glycero-3-phosphoethanolamine + proton + octadecanoate (n-C18:0)  (cytoplasm)
   Genes: C813_RS35205 or C813_RS28360 or pldB [C813_RS45055]

162. Lysophospholipase L1 (2-acylglycerophosphoethanolamine, n-C18:1), EC 3.1.1.5
   1-Acyl-sn-glycero-3-phosphoethanolamine (n-C18:1) + Water => sn-Glycero-3-phosphoethanolamine + proton + octadecenoate (n-C18:1)  (cytoplasm)
   Genes: C813_RS28360 or C813_RS35205 or pldB [C813_RS45055]

163. Lysophospholipase L1 (2-acylglycerophosphoglycerol, n-C12:0), EC 3.1.1.5
   1-Acyl-sn-glycero-3-phosphoglycerol (n-C12:0) + Water => laurate + Glycerophosphoglycerol + proton  (cytoplasm)
   Genes: C813_RS28360 or C813_RS35205 or pldB [C813_RS45055]

164. Glycerophosphodiester phosphodiesterase (Glycerophosphoglycerol), EC 3.1.4.46
   Glycerophosphoglycerol + Water => Glycerol 3-phosphate + Glycerol + proton  (cytoplasm)
   Genes: ugpQ [C813_RS24425] or glpQ [C813_RS30485]

165. Lysophospholipase L1 (2-acylglycerophosphoglycerol, n-C14:0), EC 3.1.1.5
   1-Acyl-sn-glycero-3-phosphoglycerol (n-C14:0) + Water => Glycerophosphoglycerol + proton + tetradecanoate (n-C14:0)  (cytoplasm)
   Genes: C813_RS28360 or C813_RS35205 or pldB [C813_RS45055]

166. Lysophospholipase L1 (2-acylglycerophosphoglycerol, n-C14:1), EC 3.1.1.5
   1-Acyl-sn-glycero-3-phosphoglycerol (n-C14:1) + Water => Glycerophosphoglycerol + proton + tetradecenoate (n-C14:1)  (cytoplasm)
   Genes: C813_RS35205 or C813_RS28360 or pldB [C813_RS45055]

167. Lysophospholipase L1 (2-acylglycerophosphoglycerol, n-C16:0), EC 3.1.1.5
   1-Acyl-sn-glycero-3-phosphoglycerol (n-C16:0) + Water => Glycerophosphoglycerol + proton + Hexadecanoate (n-C16:0)  (cytoplasm)
   Genes: C813_RS28360 or C813_RS35205 or pldB [C813_RS45055]

168. Lysophospholipase L1 (2-acylglycerophosphoglycerol, n-C16:1), EC 3.1.1.5
   1-Acyl-sn-glycero-3-phosphoglycerol (n-C16:1) + Water => Glycerophosphoglycerol + proton + Hexadecenoate (n-C16:1)  (cytoplasm)
   Genes: C813_RS35205 or C813_RS28360 or pldB [C813_RS45055]

169. Lysophospholipase L1 (2-acylglycerophosphoglycerol, n-C18:0), EC 3.1.1.5
   1-Acyl-sn-glycero-3-phosphoglycerol (n-C18:0) + Water => Glycerophosphoglycerol + proton + octadecanoate (n-C18:0)  (cytoplasm)
   Genes: C813_RS35205 or C813_RS28360 or pldB [C813_RS45055]

170. Lysophospholipase L1 (2-acylglycerophosphoglycerol, n-C18:1), EC 3.1.1.5
   1-Acyl-sn-glycero-3-phosphoglycerol (n-C18:1) + Water => Glycerophosphoglycerol + proton + octadecenoate (n-C18:1)  (cytoplasm)
   Genes: C813_RS35205 or C813_RS28360 or pldB [C813_RS45055]

171. Lysophospholipase L2 (2-acylglycerophosphotidate, n-C12:0), EC 3.1.1.5
   2-dodecanoyl-sn-glycerol 3-phosphate + Water => laurate + Glycerol 3-phosphate + 2 proton  (cytoplasm)
   Genes: C813_RS28360 or C813_RS35205 or pldB [C813_RS45055]

172. Lysophospholipase L2 (2-acylglycerophosphotidate, n-C14:0), EC 3.1.1.5
   2-tetradecanoyl-sn-glycerol 3-phosphate + Water => Glycerol 3-phosphate + 2 proton + tetradecanoate (n-C14:0)  (cytoplasm)
   Genes: C813_RS28360 or C813_RS35205 or pldB [C813_RS45055]

173. Lysophospholipase L2 (2-acylglycerophosphotidate, n-C14:1), EC 3.1.1.5
   2-tetradec-7-enoyl-sn-glycerol 3-phosphate + Water => Glycerol 3-phosphate + 2 proton + tetradecenoate (n-C14:1)  (cytoplasm)
   Genes: C813_RS28360 or C813_RS35205 or pldB [C813_RS45055]

174. Lysophospholipase L2 (2-acylglycerophosphotidate, n-C16:0), EC 3.1.1.5
   2-hexadecanoyl-sn-glycerol 3-phosphate + Water => Glycerol 3-phosphate + 2 proton + Hexadecanoate (n-C16:0)  (cytoplasm)
   Genes: C813_RS28360 or C813_RS35205 or pldB [C813_RS45055]

175. Lysophospholipase L2 (2-acylglycerophosphotidate, n-C16:1), EC 3.1.1.5
   2-hexadec-9-enoyl-sn-glycerol 3-phosphate + Water => Glycerol 3-phosphate + 2 proton + Hexadecenoate (n-C16:1)  (cytoplasm)
   Genes: C813_RS28360 or C813_RS35205 or pldB [C813_RS45055]

176. Lysophospholipase L2 (2-acylglycerophosphotidate, n-C18:0), EC 3.1.1.5
   2-octadecanoyl-sn-glycerol 3-phosphate + Water => Glycerol 3-phosphate + 2 proton + octadecanoate (n-C18:0)  (cytoplasm)
   Genes: C813_RS35205 or C813_RS28360 or pldB [C813_RS45055]

177. Lysophospholipase L2 (2-acylglycerophosphotidate, n-C18:1), EC 3.1.1.5
   2-octadec-11-enoyl-sn-glycerol 3-phosphate + Water => Glycerol 3-phosphate + 2 proton + octadecenoate (n-C18:1)  (cytoplasm)
   Genes: C813_RS28360 or C813_RS35205 or pldB [C813_RS45055]

178. Lysophospholipase L2 (2-acylglycerophosphoethanolamine, n-C12:0), EC 3.1.1.5
   2-Acyl-sn-glycero-3-phosphoethanolamine (n-C12:0) + Water => laurate + sn-Glycero-3-phosphoethanolamine + proton  (cytoplasm)
   Genes: C813_RS35205 or C813_RS28360 or pldB [C813_RS45055]

179. Lysophospholipase L2 (2-acylglycerophosphoethanolamine, n-C14:0), EC 3.1.1.5
   2-Acyl-sn-glycero-3-phosphoethanolamine (n-C14:0) + Water => sn-Glycero-3-phosphoethanolamine + proton + tetradecanoate (n-C14:0)  (cytoplasm)
   Genes: C813_RS35205 or C813_RS28360 or pldB [C813_RS45055]

180. Lysophospholipase L2 (2-acylglycerophosphoethanolamine, n-C14:1), EC 3.1.1.5
   2-Acyl-sn-glycero-3-phosphoethanolamine (n-C14:1) + Water => sn-Glycero-3-phosphoethanolamine + proton + tetradecenoate (n-C14:1)  (cytoplasm)
   Genes: C813_RS28360 or C813_RS35205 or pldB [C813_RS45055]

181. Lysophospholipase L2 (2-acylglycerophosphoethanolamine, n-C16:0), EC 3.1.1.5
   2-Acyl-sn-glycero-3-phosphoethanolamine (n-C16:0) + Water => sn-Glycero-3-phosphoethanolamine + proton + Hexadecanoate (n-C16:0)  (cytoplasm)
   Genes: C813_RS35205 or C813_RS28360 or pldB [C813_RS45055]

182. Lysophospholipase L2 (2-acylglycerophosphoethanolamine, n-C16:1), EC 3.1.1.5
   2-Acyl-sn-glycero-3-phosphoethanolamine (n-C16:1) + Water => sn-Glycero-3-phosphoethanolamine + proton + Hexadecenoate (n-C16:1)  (cytoplasm)
   Genes: C813_RS28360 or C813_RS35205 or pldB [C813_RS45055]

183. Lysophospholipase L2 (2-acylglycerophosphoethanolamine, n-C18:0), EC 3.1.1.5
   2-Acyl-sn-glycero-3-phosphoethanolamine (n-C18:0) + Water => sn-Glycero-3-phosphoethanolamine + proton + octadecanoate (n-C18:0)  (cytoplasm)
   Genes: C813_RS35205 or C813_RS28360 or pldB [C813_RS45055]

184. Lysophospholipase L2 (2-acylglycerophosphoethanolamine, n-C18:1), EC 3.1.1.5
   2-Acyl-sn-glycero-3-phosphoethanolamine (n-C18:1) + Water => sn-Glycero-3-phosphoethanolamine + proton + octadecenoate (n-C18:1)  (cytoplasm)
   Genes: C813_RS28360 or C813_RS35205 or pldB [C813_RS45055]

185. Lysophospholipase L2 (2-acylglycerophosphoglycerol, n-C12:0), EC 3.1.1.5
   2-Acyl-sn-glycero-3-phosphoglycerol (n-C12:0) + Water => laurate + Glycerophosphoglycerol + proton  (cytoplasm)
   Genes: C813_RS28360 or C813_RS35205 or pldB [C813_RS45055]

186. Lysophospholipase L2 (2-acylglycerophosphoglycerol, n-C14:0), EC 3.1.1.5
   2-Acyl-sn-glycero-3-phosphoglycerol (n-C14:0) + Water => Glycerophosphoglycerol + proton + tetradecanoate (n-C14:0)  (cytoplasm)
   Genes: C813_RS28360 or C813_RS35205 or pldB [C813_RS45055]

187. Lysophospholipase L2 (2-acylglycerophosphoglycerol, n-C14:1), EC 3.1.1.5
   2-Acyl-sn-glycero-3-phosphoglycerol (n-C14:1) + Water => Glycerophosphoglycerol + proton + tetradecenoate (n-C14:1)  (cytoplasm)
   Genes: C813_RS28360 or C813_RS35205 or pldB [C813_RS45055]

188. Lysophospholipase L2 (2-acylglycerophosphoglycerol, n-C16:0), EC 3.1.1.5
   2-Acyl-sn-glycero-3-phosphoglycerol (n-C16:0) + Water => Glycerophosphoglycerol + proton + Hexadecanoate (n-C16:0)  (cytoplasm)
   Genes: C813_RS35205 or C813_RS28360 or pldB [C813_RS45055]

189. Lysophospholipase L2 (2-acylglycerophosphoglycerol, n-C16:1), EC 3.1.1.5
   2-Acyl-sn-glycero-3-phosphoglycerol (n-C16:1) + Water => Glycerophosphoglycerol + proton + Hexadecenoate (n-C16:1)  (cytoplasm)
   Genes: C813_RS28360 or C813_RS35205 or pldB [C813_RS45055]

190. Lysophospholipase L2 (2-acylglycerophosphoglycerol, n-C18:0), EC 3.1.1.5
   2-Acyl-sn-glycero-3-phosphoglycerol (n-C18:0) + Water => Glycerophosphoglycerol + proton + octadecanoate (n-C18:0)  (cytoplasm)
   Genes: C813_RS28360 or C813_RS35205 or pldB [C813_RS45055]

191. Lysophospholipase L2 (2-acylglycerophosphoglycerol, n-C18:1), EC 3.1.1.5
   2-Acyl-sn-glycero-3-phosphoglycerol (n-C18:1) + Water => Glycerophosphoglycerol + proton + octadecenoate (n-C18:1)  (cytoplasm)
   Genes: C813_RS35205 or C813_RS28360 or pldB [C813_RS45055]

Subsystem: Glycerophospholipid metabolism